Transport, extracellular in Phormidesmis priestleyi ULC007
Subsystem of EMBL GEMs Phormidesmis priestleyi ULC007, a genome-scale metabolic model of Phormidesmis priestleyi ULC007. It holds 32 reactions and 10 genes.
The model file names no subsystems; reactions are grouped by the subsystem or pathway that their identifiers have in BiGG, VMH, KEGG or MetaCyc, so a group may be only a fragment of its pathway.

1. 4 aminobutyrate reversible transport in via proton symport (ABUTt2r)
   4-Aminobutanoate [extracellular space] + H+ [extracellular space] <-> 4-Aminobutanoate [cytosol] + H+ [cytosol]

2. Acetaldehyde reversible transport (ACALDt)
   Acetaldehyde [extracellular space] <-> Acetaldehyde [cytosol]
   Genes: none (spontaneous)

3. Adenine transport in via proton symport (ADEt2)
   Adenine [extracellular space] + H+ [extracellular space] -> Adenine [cytosol] + H+ [cytosol]
   Genes: WP_073072493.1

4. D arabinose reversible transport (ARAB_Dt)
   D Arabinose [extracellular space] <-> D Arabinose [cytosol]

5. ARGtiDF (ARGt5r)
   L-Arginine [extracellular space] <-> L-Arginine [cytosol]
   Genes: WP_073070142.1

6. Butyrate transport via proton symport, reversible (BUTt2r)
   Butyrate (n-C4:0) [extracellular space] + H+ [extracellular space] <-> Butyrate (n-C4:0) [cytosol] + H+ [cytosol]

7. Lysine/Cadaverine antiporter (CADVt)
   1,5-Diaminopentane [cytosol] + H+ [extracellular space] + L-Lysine [extracellular space] -> H+ [cytosol] + L-Lysine [cytosol] + 1,5-Diaminopentane [extracellular space]

8. LYStiDF (LYSt5r)
   L-Lysine [extracellular space] <-> L-Lysine [cytosol]
   Genes: WP_073070142.1

9. CO2 transporter via diffusion (CO2t)
   CO2 [extracellular space] <-> CO2 [cytosol]
   Genes: none (spontaneous)

10. Deoxyadenosine transport in via proton symport (DADNt2)
   Deoxyadenosine [extracellular space] + H+ [extracellular space] -> Deoxyadenosine [cytosol] + H+ [cytosol]
   Genes: WP_073072684.1

11. M-diaminopimelic acid ABC transport (DAPabc)
   ATP [cytosol] + H2O [cytosol] + Meso-2,6-Diaminoheptanedioate [extracellular space] -> Meso-2,6-Diaminoheptanedioate [cytosol] + ADP [cytosol] + H+ [cytosol] + Phosphate [cytosol]

12. Deoxycytidine transport in via proton symport (DCYTt2)
   Deoxycytidine [extracellular space] + H+ [extracellular space] -> Deoxycytidine [cytosol] + H+ [cytosol]
   Genes: WP_073072684.1

13. Deoxyuridine transport in via proton symport (DURIt2)
   Deoxyuridine [extracellular space] + H+ [extracellular space] -> Deoxyuridine [cytosol] + H+ [cytosol]
   Genes: WP_073072684.1

14. Ethanolamine transport via diffusion  extracellular (ETHAt)
   Ethanolamine [extracellular space] <-> Ethanolamine [cytosol]

15. Glyceraldehyde facilitated diffusion (GLYALDt)
   D-Glyceraldehyde [extracellular space] <-> D-Glyceraldehyde [cytosol]
   Genes: WP_073074991.1

16. Glycerol transport via channel (GLYCt)
   Glycerol [cytosol] <-> Glycerol [extracellular space]
   Genes: WP_073074991.1

17. Guanosine transport in via proton symport (GSNt2)
   Guanosine [extracellular space] + H+ [extracellular space] -> Guanosine [cytosol] + H+ [cytosol]

18. Guanine reversible transport via proton symport (GUAt2r)
   Guanine [extracellular space] + H+ [extracellular space] -> Guanine [cytosol] + H+ [cytosol]
   Genes: WP_073072493.1

19. H2O transport via diffusion (H2Ot)
   H2O [extracellular space] <-> H2O [cytosol]
   Genes: WP_073071652.1 (can also be spontaneous)

20. H2St
   Hydrogen sulfide [extracellular space] <-> Hydrogen sulfide [cytosol]
   Genes: none (spontaneous)

21. Potassium reversible transport  via proton symport (Kt2r)
   H+ [extracellular space] + Potassium [extracellular space] -> H+ [cytosol] + Potassium [cytosol]
   Genes: WP_073070257.1

22. Lactose transport via proton symport (LCTSt)
   H+ [extracellular space] + Lactose [extracellular space] <-> H+ [cytosol] + Lactose [cytosol]

23. Methanol diffusion (MEOHt2)
   Methanol [extracellular space] <-> Methanol [cytosol]

24. Sodium proton antiporter  HNA is 11 (NAt3_1)
   Sodium [cytosol] + H+ [extracellular space] -> H+ [cytosol] + Sodium [extracellular space]
   Genes: WP_073069011.1

25. Ammonia reversible transport (NH4t)
   Ammonium [extracellular space] <-> Ammonium [cytosol]
   Genes: WP_073069296.1 (can also be spontaneous)

26. O2 transport  diffusion (O2t)
   O2 [extracellular space] <-> O2 [cytosol]
   Genes: none (spontaneous)

27. Ornithine transport via diffusion (ORNt)
   Ornithine [extracellular space] <-> Ornithine [cytosol]
   Genes: WP_073070142.1

28. Phosphate reversible transport via symport (PIt2r)
   H+ [extracellular space] + Phosphate [extracellular space] <-> H+ [cytosol] + Phosphate [cytosol]
   Genes: WP_073070038.1

29. Pantothenate sodium symporter (PNTOt4)
   Sodium [extracellular space] + (R)-Pantothenate [extracellular space] <-> Sodium [cytosol] + (R)-Pantothenate [cytosol]

30. Spermidine transport out via proton antiport (SPMDt3)
   Spermidine [cytosol] + H+ [extracellular space] -> H+ [cytosol] + Spermidine [extracellular space]
   Genes: WP_073074117.1

31. Urea transport via facilitate diffusion (UREAt)
   Urea [extracellular space] <-> Urea [cytosol]
   Genes: WP_073074991.1

32. Uridine transport in via proton symport (URIt2)
   H+ [extracellular space] + Uridine [extracellular space] -> H+ [cytosol] + Uridine [cytosol]
   Genes: WP_073072684.1

Genes: WP_073072493.1, WP_073070142.1, WP_073072684.1, WP_073074991.1, WP_073071652.1, WP_073070257.1, WP_073069011.1, WP_073069296.1, WP_073070038.1, WP_073074117.1